Pathway: Ether lipid metabolism - Dendrobium catenatum
KEGG pathway dct00565
Organism: Dendrobium catenatum (Eukaryotes > Plants > Monocots > Orchid family)
Derived from the reference map by orthology, which does not show that the pathway is active here.
Class: Metabolism > Lipid metabolism

## Reactions
- O-1-Alk-1-enyl-2-acyl-sn-glycero-3-phosphoethanolamine => 1-(1-Alkenyl)-sn-glycero-3-phosphoethanolamine. O-1-Alk-1-enyl-2-acyl-sn-glycero-3-phosphoethanolamine + H2O <=> 1-(1-Alkenyl)-sn-glycero-3-phosphoethanolamine + Carboxylate (R07379, EC 3.1.1.4). Catalysed by secretory phospholipase A2: 110099300; TAG lipase / steryl ester hydrolase / phospholipase A2 / LPA acyltransferase: 110105735, 110097141.
- O-1-Alk-1-enyl-2-acyl-sn-glycero-3-phosphoethanolamine => 1-Alkenyl-2-acylglycerol. O-1-Alk-1-enyl-2-acyl-sn-glycero-3-phosphoethanolamine + H2O <=> 1-Alkenyl-2-acylglycerol + Ethanolamine phosphate (R07381, EC 3.1.4.3). Catalysed by phospholipase C: 110104066, 110108780, 110100140, 110097841, 110093160.
- O-1-Alk-1-enyl-2-acyl-sn-glycero-3-phosphoethanolamine <=> 1-Alkenyl-2-acylglycerol. O-1-Alk-1-enyl-2-acyl-sn-glycero-3-phosphoethanolamine + CMP <=> 1-Alkenyl-2-acylglycerol + CDP-ethanolamine (R07384, EC 2.7.8.1). Catalysed by ethanolaminephosphotransferase: 110114629.
- O-1-Alk-1-enyl-2-acyl-sn-glycero-3-phosphoethanolamine => 2-Acyl-1-(1-alkenyl)-sn-glycero-3-phosphate. O-1-Alk-1-enyl-2-acyl-sn-glycero-3-phosphoethanolamine + H2O <=> 2-Acyl-1-(1-alkenyl)-sn-glycero-3-phosphate + Ethanolamine (R07385, EC 3.1.4.4). Catalysed by phospholipase D1/2: 110102540, 110116050, 110108302, 110113088, 110098999, 110105350, 110101187, 110105169, 110092324; phospholipase D3/4: 110102308.
- 1-Organyl-2-lyso-sn-glycero-3-phosphocholine => 2-Acetyl-1-alkyl-sn-glycero-3-phosphocholine. Acetyl-CoA + 1-Organyl-2-lyso-sn-glycero-3-phosphocholine <=> CoA + 2-Acetyl-1-alkyl-sn-glycero-3-phosphocholine (R03437, EC 2.3.1.67). Catalysed by lysophosphatidylcholine acyltransferase / lyso-PAF acetyltransferase: 110113052, 110101209; lysophospholipid acyltransferase: 110091799, 110113077.
- 1-Organyl-2-lyso-sn-glycero-3-phosphocholine => 1-Radyl-2-acyl-sn-glycero-3-phosphocholine. Acyl-CoA + 1-Organyl-2-lyso-sn-glycero-3-phosphocholine <=> CoA + 1-Radyl-2-acyl-sn-glycero-3-phosphocholine (R03438, EC 2.3.1.23). Catalysed by lysophosphatidylcholine acyltransferase / lyso-PAF acetyltransferase: 110113052, 110101209.
- 1-Radyl-2-acyl-sn-glycero-3-phosphocholine => 1-Organyl-2-lyso-sn-glycero-3-phosphocholine. 1-Radyl-2-acyl-sn-glycero-3-phosphocholine + H2O <=> 1-Organyl-2-lyso-sn-glycero-3-phosphocholine + Carboxylate (R07387, EC 3.1.1.4). Catalysed by secretory phospholipase A2: 110099300; TAG lipase / steryl ester hydrolase / phospholipase A2 / LPA acyltransferase: 110105735, 110097141.
- 1-Alkyl-2-acylglycerol => 1-Alkyl-2-acylglycerophosphoethanolamine. CDP-ethanolamine + 1-Alkyl-2-acylglycerol <=> CMP + 1-Alkyl-2-acylglycerophosphoethanolamine (R06364, EC 2.7.8.1). Catalysed by ethanolaminephosphotransferase: 110114629.
